Organism: Lactuca sativa
Source: MapMan bin assignment (PLAZA 5.0)

Mannan synthase activities (14):
Lsat_1_v5_gn_2_102741, Lsat_1_v5_gn_2_21541, Lsat_1_v5_gn_2_21580, Lsat_1_v5_gn_2_21600, Lsat_1_v5_gn_2_21620, Lsat_1_v5_gn_2_21801, Lsat_1_v5_gn_2_96600, Lsat_1_v5_gn_3_19161, Lsat_1_v5_gn_6_25040, Lsat_1_v5_gn_6_36881, Lsat_1_v5_gn_6_42601, Lsat_1_v5_gn_6_61521, Lsat_1_v5_gn_9_27001, Lsat_1_v5_gn_9_47581

Mannan accessory protein (3):
Lsat_1_v5_gn_4_88581, Lsat_1_v5_gn_5_137401, Lsat_1_v5_gn_5_84061

Galactoglucomannan galactosyltransferase (3):
Lsat_1_v5_gn_4_160580, Lsat_1_v5_gn_4_160661, Lsat_1_v5_gn_3_45101

MapMan bin: Cell wall organisation > hemicellulose > heteromannan > biosynthesis
Identifier: 21.2.3.1
Parent bin: Cell wall organisation > hemicellulose > heteromannan
Child terms with annotated genes: Cell wall organisation > hemicellulose > heteromannan > biosynthesis > mannan synthase activities (14); Cell wall organisation > hemicellulose > heteromannan > biosynthesis > mannan biosynthesis accessory protein (3); Cell wall organisation > hemicellulose > heteromannan > biosynthesis > galactoglucomannan galactosyltransferase (MUCI10) (3)
